Lipid A biosynthesis in Malaciobacter mytili LMG 24559

Genome GCF_003346775.1 (Campylobacterota); 9 of 9 orthologous groups present.

- LpxA, Acyl-[acyl carrier protein]--UDP-N-acetylglucosamine O-acyltransferase (COG1043; EC 2.3.1.129): AMYT_RS04470 (WP_114841355.1, 219 aa), AMYT_RS13265 (WP_114843001.1, 260 aa)
- LpxC, UDP-3-O-acyl-N-acetylglucosamine deacetylase (COG0774; EC 3.5.1.108): AMYT_RS01720 (WP_114840841.1, 299 aa)
- LpxD, UDP-3-O-[3-hydroxymyristoyl] glucosamine N-acyltransferase (COG1044; EC 2.3.1.191): AMYT_RS07475 (WP_114841926.1, 315 aa)
- LpxB, Lipid A disaccharide synthetase (COG0763; EC 2.4.1.182): AMYT_RS13255 (WP_114842999.1, 347 aa)
- LpxK, Tetraacyldisaccharide-1-P 4'-kinase (Lipid A 4'-kinase) (COG1663; EC 2.7.1.130): AMYT_RS08075 (WP_114842041.1, 316 aa)
- KdsA, 3-deoxy-D-manno-octulosonic acid (KDO) 8-phosphate synthase (COG2877; EC 2.5.1.55): AMYT_RS10070 (WP_114842406.1, 265 aa)
- KdsB, CMP-2-keto-3-deoxyoctulosonic acid synthetase (COG1212; EC 2.7.7.38): AMYT_RS07070 (WP_114841852.1, 239 aa)
- KdtA, 3-deoxy-D-manno-octulosonic-acid transferase (COG1519; EC 2.4.99.12;EC 2.4.99.13): AMYT_RS11165 (WP_114842608.1, 381 aa)
- LpxP, Palmitoleoyl-ACP: Kdo2-lipid-IV acyltransferase (COG1560; EC 2.3.1.242): AMYT_RS09830 (WP_114842374.1, 302 aa)
